# AALP_AA8G506400 targets (part 3 of 3)

Organism: Arabis alpina
Source: PlantRegMap
Method: promoter scan with the factor's binding motif, no further support

Genes with the motif in their promoter, continued:
AALP_AA1G156700, AALP_AAs59400U000600, AALP_AA8G230800, AALP_AA1G176400, AALP_AA2G236000, AALP_AA3G040500, AALP_AA8G162700, AALP_AA5G104500, AALP_AA2G150700, AALP_AA1G074600, AALP_AAs63180U000100, AALP_AAs62283U000200, AALP_AA3G368200, AALP_AA6G245000, AALP_AA8G193600, AALP_AA5G143400, AALP_AA3G317600, AALP_AA8G300000, AALP_AA6G316700, AALP_AA8G273100, AALP_AA3G314200, AALP_AA3G251800, AALP_AA8G371800, AALP_AA6G269700, AALP_AA8G254600,
AALP_AA7G276500, AALP_AA3G350000, AALP_AA2G166900, AALP_AA1G247000, AALP_AA3G177100, AALP_AA8G177000, AALP_AA4G215800, AALP_AA8G073400, AALP_AA1G299400, AALP_AA3G286800, AALP_AA1G141500, AALP_AA8G034500, AALP_AA5G188200, AALP_AA5G164100, AALP_AA8G239400, AALP_AA7G188700, AALP_AA8G370100, AALP_AA7G088500, AALP_AA2G066400, AALP_AA8G490900, AALP_AA8G505800, AALP_AA1G127300, AALP_AA3G055100, AALP_AA6G130400, AALP_AA6G285500,
AALP_AA2G085600, AALP_AA4G096200, AALP_AA5G050700, AALP_AA2G152600, AALP_AA3G072100, AALP_AA2G180600, AALP_AA4G152400, AALP_AA8G000400, AALP_AA2G022600, AALP_AA8G149100, AALP_AA1G159600, AALP_AA1G070200, AALP_AA5G060800, AALP_AA5G063700, AALP_AA1G036600, AALP_AA6G100400, AALP_AAs66786U000100, AALP_AA5G211200, AALP_AA4G225100, AALP_AA6G210700, AALP_AA8G032700, AALP_AA3G216400, AALP_AA8G101800, AALP_AA5G069700, AALP_AA8G320600,
AALP_AA3G278900, AALP_AA3G044400, AALP_AA5G210500, AALP_AA8G069500, AALP_AA8G332700, AALP_AA8G238400, AALP_AA8G360200, AALP_AA3G157700, AALP_AA5G243100, AALP_AA8G318400, AALP_AA7G109400, AALP_AA7G234300, AALP_AA8G498900, AALP_AA5G224900, AALP_AA7G010300, AALP_AA7G046500, AALP_AA1G031800, AALP_AA7G028700, AALP_AA7G241800, AALP_AA3G038500, AALP_AA8G233200, AALP_AA5G118100, AALP_AA5G110900, AALP_AA1G293300, AALP_AA1G048000,
AALP_AA4G264300, AALP_AA1G299900, AALP_AA1G069900, AALP_AA8G153400, AALP_AA8G288000, AALP_AA1G148600, AALP_AA8G266400, AALP_AA1G286000, AALP_AAs51321U000400, AALP_AA4G065400, AALP_AA1G053700, AALP_AA3G073200, AALP_AA2G133000, AALP_AA1G249600, AALP_AAs48356U000500, AALP_AA8G380500, AALP_AAs74022U000100, AALP_AA8G422400, AALP_AA1G121200, AALP_AA2G016300, AALP_AA7G179400, AALP_AA8G225400, AALP_AA8G133700, AALP_AA8G012300, AALP_AA1G095200,
AALP_AAs72355U000200, AALP_AA6G096400, AALP_AA5G283900, AALP_AA3G222900, AALP_AA3G246800, AALP_AA3G289100, AALP_AA8G409100, AALP_AA3G219700, AALP_AA1G243900, AALP_AA3G262200, AALP_AA8G339700, AALP_AA3G134400, AALP_AA5G112300, AALP_AA2G223500, AALP_AA3G334900, AALP_AAs50665U001000, AALP_AA1G335000, AALP_AA4G131000, AALP_AA8G179800, AALP_AA1G108600, AALP_AA5G169200, AALP_AAs57609U000300, AALP_AA8G210400, AALP_AA1G230900, AALP_AA8G201000,
AALP_AA8G421300, AALP_AA1G197300, AALP_AA8G132100, AALP_AA7G157200, AALP_AA3G334200, AALP_AAs61386U000100, AALP_AA8G150000, AALP_AA1G213800, AALP_AA1G100600, AALP_AA8G072100, AALP_AA1G233900, AALP_AA8G456900, AALP_AA5G118700, AALP_AA3G255900, AALP_AAs50029U000300, AALP_AA7G038000, AALP_AA3G095100, AALP_AA8G318700, AALP_AAs73148U000200, AALP_AA2G065700, AALP_AA1G036100, AALP_AAs53641U000100, AALP_AAs53917U000100, AALP_AA1G181600, AALP_AA4G016800,
AALP_AA1G180000, AALP_AA6G155000, AALP_AA3G252900, AALP_AA7G089100, AALP_AA1G080300, AALP_AA7G218100, AALP_AAs66747U001300, AALP_AA4G110300, AALP_AA7G116900, AALP_AA5G189400, AALP_AA1G054500, AALP_AA5G043900, AALP_AA2G137600, AALP_AA2G222500, AALP_AA6G144700, AALP_AA7G044300, AALP_AA3G100900, AALP_AA3G006500, AALP_AA6G192300, AALP_AA6G144800, AALP_AA5G069900, AALP_AA3G097000, AALP_AA4G132400, AALP_AA5G134100, AALP_AA2G121400,
AALP_AA4G066000, AALP_AA2G152900, AALP_AA3G123500, AALP_AA8G135700, AALP_AAs42301U000500, AALP_AA4G207100, AALP_AA3G168600, AALP_AA8G340200, AALP_AA6G294800, AALP_AA4G142400, AALP_AA8G497400, AALP_AA5G012500, AALP_AA1G250500, AALP_AA8G010500, AALP_AA8G307800, AALP_AA3G168900, AALP_AA7G168200, AALP_AAs45229U000100, AALP_AA4G270900, AALP_AA8G161900, AALP_AA8G448600, AALP_AA5G174800, AALP_AA6G260800, AALP_AA8G409500, AALP_AA1G214300,
AALP_AA6G154600, AALP_AA1G273600, AALP_AA7G150500, AALP_AA3G149900, AALP_AA1G172300, AALP_AA1G260800, AALP_AA8G212200, AALP_AA8G081700, AALP_AA3G188100, AALP_AA7G212700, AALP_AA2G128600, AALP_AA2G243000, AALP_AA1G076700, AALP_AA6G255200, AALP_AA7G004500, AALP_AA5G203000, AALP_AA8G269600, AALP_AA7G146400, AALP_AA1G318000, AALP_AA6G099400, AALP_AA8G192300, AALP_AA4G195100, AALP_AA6G109600, AALP_AA5G206800, AALP_AA3G331900,
AALP_AA4G183200, AALP_AAs67875U000300, AALP_AA2G039100, AALP_AA6G190000, AALP_AA5G055800, AALP_AA3G011200, AALP_AA5G234300, AALP_AA7G244000, AALP_AA8G003900, AALP_AA7G268300, AALP_AA5G264200, AALP_AA8G471200, AALP_AA2G118100, AALP_AA3G092200, AALP_AA6G267800, AALP_AA6G024100, AALP_AA1G066900, AALP_AA6G102100, AALP_AA1G061900, AALP_AA7G245100, AALP_AA5G151400, AALP_AA7G029200, AALP_AA5G097600, AALP_AA8G253000, AALP_AA4G193600,
AALP_AA7G113500, AALP_AA3G061700, AALP_AA5G292100, AALP_AA3G191000, AALP_AA8G326300, AALP_AA3G323400, AALP_AA8G152100, AALP_AA4G168300, AALP_AA6G204400, AALP_AA4G153200, AALP_AA8G059700, AALP_AA3G119400, AALP_AA1G006400, AALP_AA6G324100, AALP_AA8G283700, AALP_AA2G089700, AALP_AAs51800U000300, AALP_AA6G181600, AALP_AA6G185600, AALP_AA5G105400, AALP_AA7G193000, AALP_AA6G150900, AALP_AA2G138600, AALP_AA2G082300, AALP_AA3G110900,
AALP_AA8G006600, AALP_AAs62663U000100, AALP_AA6G348000, AALP_AA8G325800, AALP_AA1G136100, AALP_AA3G000700, AALP_AA7G116000, AALP_AA2G260500, AALP_AA4G013000, AALP_AAs47157U000500, AALP_AA4G227400, AALP_AA4G160800, AALP_AA1G076200, AALP_AA7G072800, AALP_AA4G216700, AALP_AA8G373700, AALP_AA3G286200, AALP_AA1G279600, AALP_AA7G276800, AALP_AAs60861U000400, AALP_AA6G318500, AALP_AA2G065400, AALP_AA5G259200, AALP_AA8G513000, AALP_AA8G495400,
AALP_AA5G044800, AALP_AA5G156800, AALP_AA5G192200, AALP_AA6G241300, AALP_AA1G333700, AALP_AA1G262700, AALP_AA3G300500, AALP_AA8G012400, AALP_AA1G036400, AALP_AA5G142500, AALP_AA4G120500, AALP_AA2G081500, AALP_AA6G251000, AALP_AA8G310800, AALP_AA6G332800, AALP_AA7G108600, AALP_AAs59562U000200, AALP_AA8G079900, AALP_AA3G135400, AALP_AA8G052400, AALP_AA3G200200, SPL15, AALP_AA5G087600, AALP_AA2G086200, AALP_AA2G048000,
AALP_AA3G365400, AALP_AA8G427800, AALP_AA7G158600, AALP_AA3G049200, AALP_AA4G107100, AALP_AA3G289900, AALP_AA5G074200, AALP_AA1G219200, AALP_AAs67532U000700, AALP_AA6G257900, AALP_AA7G207800, AALP_AAs55472U000100, AALP_AA7G257500, AALP_AA3G078300, AALP_AA6G106200, AALP_AA1G264700, AALP_AA5G264000, AALP_AA1G178800, AALP_AAs40850U000100, AALP_AA5G163200, AALP_AA6G053200, AALP_AAs68745U000300, AALP_AA7G274400, AALP_AA8G349100, AALP_AA1G060700,
AALP_AA6G192200, AALP_AA7G060900, AALP_AA8G084400, AALP_AA1G005800, AALP_AA2G197900, AALP_AAs56943U000100, AALP_AA4G032600, AALP_AA7G223800, AALP_AA6G173100, AALP_AA3G376000, AALP_AA1G172200, AALP_AAs65781U000100, AALP_AAs69642U000100, AALP_AA1G292400, AALP_AA3G250000, AALP_AA6G087600, AALP_AA2G013600, AALP_AA5G031000, AALP_AA7G096400, AALP_AA5G134400, AALP_AA4G223500, AALP_AA8G261500, AALP_AA4G087300, AALP_AA8G292500, AALP_AA6G054000,
AALP_AA7G003000, AALP_AA3G204600, AALP_AA6G186600, AALP_AA1G271200, AALP_AA6G023400, AALP_AA1G164300, AALP_AA8G328100, AALP_AA6G301100, AALP_AA8G170200, AALP_AA8G421500, AALP_AA5G092800, AALP_AA4G164100, AALP_AA3G128100, AALP_AA4G250300, AALP_AA3G300700, AALP_AA3G138500, AALP_AA6G034300, AALP_AA5G080600, AALP_AA2G089900, AALP_AAs39140U001000, AALP_AA8G073700, AALP_AA6G264700, AALP_AA5G145600, AALP_AA8G082200, AALP_AA8G019200,
AALP_AA6G301000, AALP_AA8G078800, AALP_AA8G429900, AALP_AA5G124400, AALP_AA1G018600, AALP_AA2G153400, AALP_AA1G186800, AALP_AA8G313200, AALP_AA1G041300, AALP_AA4G224200, AALP_AA3G344700, AALP_AA3G070700, AALP_AAs67532U000200, AALP_AAs70005U000100, AALP_AAs61600U000100, AALP_AA8G040700, AALP_AA2G138800, AALP_AA8G208000, AALP_AA7G107500, AALP_AA6G219700, AALP_AA3G159200, AALP_AA2G239100, AALP_AA5G249700, AALP_AA8G311400, AALP_AA3G255000,
AALP_AA8G472300, AALP_AAs46508U000100, AALP_AA1G338200, AALP_AA5G097700, AALP_AAs71746U000800, AALP_AA8G106700, AALP_AA2G066900, AALP_AA1G163300, AALP_AA7G216500, AALP_AA8G319100, AALP_AA1G262000, AALP_AA8G261300, AALP_AA5G255200, AALP_AA4G114300, AALP_AA7G149400, AALP_AA6G257800, AALP_AA6G058200, AALP_AA2G035800, AALP_AA6G217400, AALP_AA5G168400, AALP_AA5G082500, AALP_AA3G256600, AALP_AA3G327500, AALP_AAs60267U000100, AALP_AA2G089100,
AALP_AA2G134600, AALP_AA4G059500, AALP_AA8G516200, AALP_AA8G166100, AALP_AA8G506900, AALP_AA5G040300, AALP_AA7G256600, AALP_AA2G068500, AALP_AA1G308100, AALP_AA8G511700, AALP_AA8G216200, AALP_AA6G126300, AALP_AA3G125400, AALP_AA4G255900, AALP_AA2G001000, AALP_AA5G037200, AALP_AAs63573U000300, AALP_AA6G012900, AALP_AA1G058900, AALP_AA2G109400, AALP_AA8G289800, AALP_AA6G306200, AALP_AA1G198700, AALP_AA7G248800, AALP_AAs41740U000200,
AALP_AA1G279200, AALP_AA1G061400, AALP_AA8G145200, AALP_AA4G231200, AALP_AAs58048U000600, AALP_AA3G310200, AALP_AA3G347500, AALP_AA7G123500, AALP_AA3G083500, AALP_AAs72355U000300, AALP_AA7G033100, AALP_AA3G259100, AALP_AA6G321700, AALP_AA6G209300, AALP_AA1G285300, AALP_AA8G103300, AALP_AA4G079400, AALP_AA3G059300, AALP_AA3G139800, AALP_AA8G163200, AALP_AA6G310100, AALP_AA1G205600, AALP_AAs51909U000300, AALP_AA5G227600, AALP_AA8G060000,
AALP_AA8G243800, AALP_AA1G134900, AALP_AA8G285200, AALP_AA1G105700, AALP_AA8G431200, AALP_AA3G087400, AALP_AA6G311000, AALP_AA7G172000, AALP_AA8G030200, AALP_AA5G122400, AALP_AA8G060400, AALP_AA5G280000, AALP_AA8G208900, AALP_AA8G299100, AALP_AA4G228600, AALP_AAs62920U000300, AALP_AA4G149400, AALP_AA3G050300, AALP_AA5G050800, AALP_AA5G091600, AALP_AA1G316000, AALP_AA5G104400, AALP_AA3G223200, AALP_AA6G210900, AALP_AA1G145200,
AALP_AA4G221200, AALP_AA5G082300, AALP_AA3G115200, AALP_AA2G123900, AALP_AAs60861U000100, AALP_AA8G461800, AALP_AAs67887U000200, AALP_AA3G332400, AALP_AA7G075900, AALP_AA1G075400, AALP_AA8G196700, AALP_AA6G149100, AALP_AA2G007000, PSD2, AALP_AA1G276000, AALP_AA4G086800, AALP_AAs64218U000100, AALP_AA8G268900, AALP_AA2G089500, AALP_AA7G270700, AALP_AA8G346600, AALP_AA3G079500, AALP_AA8G416700, AALP_AA4G020400, AALP_AA8G318300,
AALP_AA8G122500, AALP_AA8G449200, AALP_AA3G135600, AALP_AA4G138400, AALP_AA4G268700, AALP_AA7G041800, AALP_AA3G082200, AALP_AA1G311200, AALP_AA3G273700, AALP_AA3G180900, AALP_AA6G256000, AALP_AA1G048500, AALP_AA4G164000, AALP_AA7G138100, AALP_AA4G209100, AALP_AA1G073100, AALP_AA7G218900, AALP_AA2G003600, AALP_AA1G189200, AALP_AA6G112500, AALP_AA7G189400, AALP_AA2G224100, AALP_AA8G276800, AALP_AA3G228600, AALP_AA3G017400,
AALP_AA3G170800, AALP_AA1G051600, AALP_AA4G153100, AALP_AA4G061800, AALP_AA2G010600, AALP_AA8G502300, AALP_AA8G100100, AALP_AA1G263700, AALP_AA7G066800, AALP_AA3G207800, AALP_AA5G188500, AALP_AA3G187800, AALP_AA5G211100, AALP_AA5G289900, AALP_AA1G105100, AALP_AA2G216900, AALP_AA8G373600, AALP_AA8G128600, AALP_AA3G228200, AALP_AA4G244700, AALP_AA8G137300, AALP_AAs47157U000100, AALP_AA3G164400, AALP_AA4G255800, AALP_AA2G183300,
AALP_AA8G414900, AALP_AA5G153700, AALP_AA6G242700, AALP_AA8G138500, AALP_AA7G024000, AALP_AA3G106600, AALP_AA8G099300, AALP_AAs73856U000200, AALP_AA8G184000, AALP_AA7G168100, AALP_AA3G281500, AALP_AAs71127U000200, AALP_AA8G018300, AALP_AA1G005000, AALP_AA5G287600, AALP_AA2G041900, AALP_AA4G099600, AALP_AA3G085100, AALP_AA1G275200, AALP_AA8G271300, AALP_AA3G298400, AALP_AAs70484U000200, AALP_AA8G485700, AALP_AA3G112900, AALP_AA2G096800,
AALP_AA5G150800, AALP_AA7G243000, AALP_AA3G258300, AALP_AA2G015300, AALP_AA8G288500, AALP_AA3G197900, AALP_AA8G170400, AALP_AA7G211200, AALP_AA2G014100, AALP_AA1G024200, AALP_AA3G161900, AALP_AA6G229500, AALP_AA8G084800, AALP_AA7G049600, AALP_AA1G113100, AALP_AA6G327000, AALP_AA4G019000, AALP_AA3G247300, AALP_AA5G189100, AALP_AA6G258400, AALP_AA2G090100, AALP_AA5G171100, AALP_AA8G313400, AALP_AAs59482U000500, AALP_AA7G233000,
AALP_AA7G064600, AALP_AA4G097500, AALP_AA2G146000, AALP_AAs49011U000100, AALP_AA5G052500, AALP_AA6G303400, AALP_AAs65934U001100, AALP_AAs55428U000400, AALP_AA3G030300, AALP_AA1G104000, AALP_AA5G150900, AALP_AA7G057500, AALP_AAs72757U000200, AALP_AA8G138900, AALP_AA7G002900, AALP_AA2G124800, AALP_AA2G242500, AALP_AA2G213100, AALP_AA5G199800, AALP_AA4G004400, AALP_AA1G280900, AALP_AA7G013100, AALP_AA5G047500, AALP_AA8G408800, AALP_AA7G077000,
AALP_AA3G120600, AALP_AA7G129100, AALP_AA6G022900, AALP_AA8G245900, AALP_AA6G257300, AALP_AA7G046600, AALP_AA6G160000, AALP_AA1G072400, AALP_AA5G057100, AALP_AA5G134200, AALP_AA3G026600, AALP_AA6G160400, AALP_AA1G060600, AALP_AA1G139700, AALP_AA7G276700, AALP_AA1G238900, AALP_AA6G196800, AALP_AA8G126800, AALP_AA6G342500, AALP_AA7G106200, AALP_AA1G301300, AALP_AA4G077900, AALP_AA3G187500, AALP_AAs48506U000100, AALP_AA3G272200,
AALP_AA5G287400, AALP_AA4G002700, AALP_AA8G020400, AALP_AA6G310300, AALP_AA4G217100, AALP_AA8G173700, AALP_AA8G255800, AALP_AA8G264600, AALP_AA6G311600, AALP_AA2G134200, AALP_AA5G220300, AALP_AA3G358100, AALP_AA6G330800, AALP_AA3G291600, AALP_AA8G121400, AALP_AA1G263900, AALP_AA8G201500, AALP_AA6G032000, AALP_AA6G137700, AALP_AA5G040700, AALP_AA2G220600, AALP_AA2G021200, AALP_AA3G073500, AALP_AA8G070700, AALP_AA3G165900,
AALP_AA5G018100, AALP_AAs43532U000200, AALP_AA8G318500, AALP_AA1G267400, AALP_AA4G134100, AALP_AA3G348100, AALP_AA6G200000, AALP_AA6G214400, AALP_AA4G130600, AALP_AA4G086900, AALP_AA8G302500, AALP_AA8G225000, AALP_AA6G122800, AALP_AA8G180300, AALP_AA8G222200, AALP_AA2G165200, AALP_AA3G096000, AALP_AAs62378U000100, AALP_AA3G266900, AALP_AA5G082400, AALP_AA7G008600, AALP_AA8G024500, AALP_AA8G130600, AALP_AA4G170000, AALP_AA6G128100,
AALP_AA2G178700, AALP_AA2G155000, AALP_AA3G008800, AALP_AA8G442400, AALP_AA3G089700, AALP_AA7G001900, AALP_AA8G394500, AALP_AA6G338300, AALP_AA8G401400, AALP_AA8G186200, AALP_AA7G279700, AALP_AA8G291800, AALP_AA5G196300, AALP_AAs55578U000200, AALP_AA5G252600, AALP_AA6G155800, AALP_AA6G218700, AALP_AA3G156200, AALP_AA6G018700, AALP_AA2G090300, AALP_AA1G157100, AALP_AA3G031300, AALP_AA7G148100, AALP_AA4G080500, AALP_AA1G034600,
AALP_AA8G097000, AALP_AA6G347600, AALP_AA7G264400, AALP_AA5G229100, AALP_AA3G105300, AALP_AA8G377400, AALP_AA7G092400, AALP_AA1G130000, AALP_AA2G157000, AALP_AA7G125300, AALP_AA8G353600, AALP_AA1G296900, AALP_AA1G037600, AALP_AA3G063000, AALP_AA5G237800, AALP_AA3G160200, AALP_AA7G081900, AALP_AA8G342400, AALP_AA6G309200, AALP_AA8G182800, AALP_AA8G050700, AALP_AA3G075500, AALP_AA3G066000, AALP_AA8G447900, AALP_AA4G208500,
AALP_AA8G314600, AALP_AA7G038400, AALP_AA8G205900, AALP_AA5G290800, AALP_AA2G258000, AALP_AA7G061200, AALP_AA8G456600, AALP_AA8G202000, AALP_AA5G036700, AALP_AA6G241400, AALP_AA4G017600, AALP_AA5G043100, AALP_AA3G328600, AALP_AA8G414000, AALP_AA5G183300, AALP_AA6G307800, AALP_AA6G173300, AALP_AA3G174200, AALP_AA8G513900, AALP_AAs40079U000300, AALP_AA1G245600, AALP_AA1G338900, AALP_AA1G023800, AALP_AA4G183000, AALP_AA3G218900,
AALP_AA8G284000, AALP_AA7G168000, AALP_AA6G126000, AALP_AA8G213700, AALP_AA6G043700, AALP_AA6G148400, AALP_AA8G257900, AALP_AA8G511500, AALP_AA2G112000, AALP_AA6G305100, AALP_AA5G000800, AALP_AA6G000100, AALP_AA3G168000, AALP_AA1G138800, AALP_AA5G174200, AALP_AA1G069500, AALP_AA4G198200, AALP_AA8G452600, AALP_AAs59619U000200, AALP_AA6G196000, AALP_AA4G123100, AALP_AA3G177600, AALP_AA8G305800, AALP_AA3G234700, AALP_AA2G029400,
AALP_AA3G126100, AALP_AA8G320700, AALP_AA3G074600, AALP_AA3G131300, AALP_AA3G235900, AALP_AA8G016400, AALP_AAs61898U000200, AALP_AA6G092900, AALP_AA7G214800, AALP_AA7G253300, AALP_AA7G232200, AALP_AA7G269300, AALP_AAs47561U001100, AALP_AA7G022200, AALP_AA5G201400, AALP_AA7G264700, AALP_AA3G140000, AALP_AA1G164900, AALP_AA6G344100, AALP_AA3G318200, AALP_AA2G251300, AALP_AA6G172100, AALP_AA7G152300, AALP_AA5G056200, AALP_AA2G189000,
AALP_AA1G104100, AALP_AA4G050100, AALP_AAs51353U000300, AALP_AA5G167400, AALP_AA2G146600, AALP_AAs53532U000100, AALP_AAs58858U000100, AALP_AA5G077200, AALP_AA5G047200, AALP_AA8G054100, AALP_AA8G252500, AALP_AA3G277500, AALP_AAs52520U000200, AALP_AA1G128800, AALP_AA6G299900, AALP_AA4G238400, AALP_AA8G369300, AALP_AAs50914U000100, AALP_AA4G101000, AALP_AA2G173200, AALP_AA2G130000, AALP_AA1G078200, AALP_AA3G223900, AALP_AA8G341700, AALP_AA3G224500,
AALP_AAs69811U000200, AALP_AA7G141000, AALP_AA3G139500, AALP_AA2G131900, AALP_AA7G156700, AALP_AA3G267400, AALP_AA3G127200, AALP_AA1G224200, AALP_AA5G268100, AALP_AA8G259500, AALP_AA8G385100, AALP_AA7G154500, AALP_AA6G055900, AALP_AA3G165800, AALP_AA3G305300, AALP_AA7G208400, AALP_AA2G140700, AALP_AA6G198700, AALP_AA2G068300, AALP_AA3G212800, AALP_AA6G272900, AALP_AA6G173500, AALP_AA3G240900, AALP_AA4G269700, AALP_AA4G108100,
AALP_AA8G473000, AALP_AA6G187500, AALP_AA3G113100, AALP_AA1G269600, AALP_AA2G176100, AALP_AA8G466800, AALP_AA3G029000, AALP_AA1G049800, AALP_AA1G252000, AALP_AA5G048700, AALP_AA3G087200, AALP_AA7G240700, AALP_AA4G043700, AALP_AA8G078500, AALP_AA1G330300, AALP_AAs40312U000100, AALP_AA8G059600, AALP_AA4G129800, AALP_AAs74839U000500, AALP_AA1G035500, AALP_AA4G167400, AALP_AA2G023400, AALP_AA3G091700, AALP_AA8G258200, AALP_AA5G283000,
AALP_AA8G263100, AALP_AA2G174400, AALP_AA5G129400, AALP_AA1G170100, AALP_AAs39279U000100, AALP_AA3G359700, AALP_AAs59349U000100, AALP_AA6G206200, AALP_AA3G244700, AALP_AA3G329500, AALP_AA1G246200, AALP_AA5G199700, AALP_AA5G169500, AALP_AA6G330700, AALP_AA7G014400, AALP_AA5G036200, AALP_AA3G227600, AALP_AAs48765U000400, AALP_AA4G015000, AALP_AA1G068900, AALP_AA6G330000, AALP_AA8G161100, AALP_AA3G369700, AALP_AA5G099800, AALP_AA8G274500,
AALP_AA6G063200, AALP_AA8G215300, AALP_AAs39978U000100, AALP_AA3G101000, AALP_AA5G047300, AALP_AA1G255500, AALP_AA8G062100, AALP_AA2G194100, AALP_AA3G336700, AALP_AAs48615U000400, AALP_AA8G389000, AALP_AAs47561U000400, AALP_AA2G133100, AALP_AA8G073000, AALP_AA8G169900, AALP_AA8G050800, AALP_AAs59823U000400, AALP_AA5G022600, AALP_AA8G349900, AALP_AA1G278400, AALP_AA3G024800, AALP_AA8G117900, AALP_AA6G055000, AALP_AA6G192800, AALP_AA6G181900,
AALP_AA4G013300, AALP_AA5G018200, AALP_AA3G242500, AALP_AA2G014500, AALP_AA1G181900, AALP_AA8G464100, AALP_AA8G326900, AALP_AA1G317500, AALP_AA5G274200, AALP_AA4G104500, AALP_AA8G279300, AALP_AA6G288900, AALP_AA3G190300, AALP_AA3G374000, AALP_AA1G251700, AALP_AAs53210U000100, AALP_AA3G109000, AALP_AA6G031200, AALP_AA8G373400, AALP_AA8G234700, AALP_AA6G330400, AALP_AA3G335600, AALP_AAs49702U000100, AALP_AA8G129200, AALP_AA8G057900,
AALP_AA2G007100, AALP_AA8G444800, AALP_AA8G169600, AALP_AA8G430600, AALP_AA4G089200, AALP_AA8G492500, AALP_AA5G127100, AALP_AA6G127500, AALP_AA5G250000, AALP_AA5G111100, AALP_AA8G179600, AALP_AA7G175100, AALP_AA8G045600, AALP_AA1G014900, AALP_AA7G090500, AALP_AA2G166800, AALP_AA1G240900, AALP_AA8G032800, AALP_AA4G248200, AALP_AA2G009200, AALP_AA4G042700, AALP_AA4G169200, AALP_AA6G331500, AALP_AA1G161000, AALP_AA8G449700,
AALP_AA3G184600, AALP_AA2G256400, AALP_AA8G246100, AALP_AA7G029100, AALP_AAs65926U000300, AALP_AA2G002600, AALP_AA1G222100, AALP_AA2G152200, AALP_AA6G243600, AALP_AA1G094100, AALP_AA7G240400, AALP_AA3G125000, AALP_AA2G221200, AALP_AA3G260400, AALP_AA3G264100, AALP_AA7G157600, AALP_AA7G185200, AALP_AA2G034800, AALP_AA2G165000, AALP_AA3G188700, AALP_AA6G125900, AALP_AA5G228700, AALP_AA5G040900, AALP_AA4G014000, AALP_AAs44640U000100,
AALP_AA1G177800, AALP_AA6G086100, AALP_AA4G238300, AALP_AA6G253600, AALP_AA8G474100, AALP_AA8G198300, AALP_AA4G078100, AALP_AA3G355000, AALP_AA1G241200, AALP_AA2G119800, AALP_AAs59867U000100, AALP_AA3G156700, AALP_AA6G144600, AALP_AA8G398700, AALP_AA2G027100, AALP_AA3G329900, AALP_AA3G065900, AALP_AA6G298900, AALP_AA6G263000, AALP_AA1G093600, AALP_AA5G144500, AALP_AA1G168700, AALP_AA8G242000, AALP_AA6G191400, AALP_AA4G096900,
AALP_AA6G248100, AALP_AA3G183000, AALP_AA7G114700, AALP_AAs49271U000300, AALP_AA6G110900, AALP_AA8G239500, AALP_AA2G026400, AALP_AAs42539U000100, AALP_AA5G118900, AALP_AA6G304100, AALP_AAs51970U000100, AALP_AA3G144500, AALP_AA1G023500, AALP_AA1G285500, AALP_AA7G143500, AALP_AA8G454800, AALP_AA4G136900, AALP_AA3G182800, AALP_AA3G059100, AALP_AAs65349U000100, AALP_AA1G276900, AALP_AA1G217000, AALP_AA6G148900, AALP_AA1G283500, AALP_AA8G360100,
AALP_AA6G151800, AALP_AA5G249800, AALP_AA7G215500, AALP_AAs60715U000400, AALP_AA8G162400, AALP_AA2G194200, AALP_AA5G122800, AALP_AA2G247600, AALP_AA1G133100, AALP_AA3G014900, AALP_AA3G324400, AALP_AA2G082800, AALP_AA5G261700, AALP_AA8G505500, AALP_AA2G019100, AALP_AA8G422600, AALP_AA8G230000, AALP_AAs65882U000100, AALP_AA8G124500, AALP_AA1G305300, AALP_AA3G201500, AALP_AA3G067000, AALP_AA1G325000, AALP_AA4G263500, AALP_AA7G105200,
AALP_AA5G054800, AALP_AA1G067700, AALP_AA5G068900, AALP_AA3G138700, AALP_AA2G087800, AALP_AA8G184800, AALP_AA4G206500, AALP_AA8G178300, AALP_AA1G086900, AALP_AA8G161800, AALP_AA1G143800, AALP_AA5G115500, AALP_AA8G065500, AALP_AA6G237500, AALP_AA8G393400, AALP_AA2G096900, AALP_AAs62283U000100, AALP_AA6G044000, AALP_AA7G184900, AALP_AA7G098000, AALP_AA5G225100, AALP_AA1G341900, AALP_AA3G203500, AALP_AA2G001100, AALP_AA8G126400,
AALP_AAs45999U000900, AALP_AA4G127100, AALP_AA5G237500, AALP_AA6G333500, AALP_AA1G052500, AALP_AA3G133400, AALP_AA6G148600, AALP_AA8G093200, AALP_AA8G132800, AALP_AAs62936U000300, AALP_AA6G330100, AALP_AA3G174900, AALP_AA5G277500, AALP_AAs72647U000100, AALP_AA1G103700, AALP_AA1G084500, AALP_AA8G397500, AALP_AA8G435600, AALP_AA3G206700, AALP_AA2G250800, AALP_AA8G317200, AALP_AA8G495600, AALP_AA4G118500, AALP_AA8G174400, AALP_AA8G271400,
AALP_AA4G013600, AALP_AA6G124300, AALP_AA2G075600, AALP_AA1G126200, AALP_AAs41313U000200, AALP_AA5G216300, AALP_AA4G109200, AALP_AA3G342900, AALP_AA8G013700, AALP_AA7G021900, AALP_AAs66306U000100, AALP_AA7G178800, AALP_AA2G221400, AALP_AAs50850U000200, AALP_AA6G070300, AALP_AA1G164800, AALP_AA8G322700, AALP_AA2G184000, AALP_AA1G236900, AALP_AA6G193000, AALP_AA8G140200, AALP_AA5G186800, AALP_AA2G257500, AALP_AA4G032700, AALP_AA1G269300,
AALP_AA6G158800, AALP_AAs41118U000100, AALP_AA6G094700, AALP_AA2G202600, AALP_AA5G085500, AALP_AA6G008500, AALP_AA2G189600, AALP_AA5G019400, AALP_AA3G194000, AALP_AA8G397800, AALP_AA3G323300, AALP_AA4G053700, AALP_AA8G375300, AALP_AA5G079800, AALP_AA8G157700, AALP_AA5G008100, AALP_AA5G110400, SPL14, AALP_AA8G488100, AALP_AA1G328300, AALP_AA1G204400, AALP_AAs43016U000100, AALP_AA1G086300, AALP_AA7G039000, AALP_AA6G322100,
AALP_AA6G091500, AALP_AA6G097900, AALP_AA2G030600, AALP_AA8G127200, AALP_AAs73735U000400, AALP_AA8G472200, AALP_AA2G005300, AALP_AAs50312U000100, AALP_AA7G165100, AALP_AA1G275100, AALP_AA6G010200, SPL9, AALP_AA1G008000, AALP_AA8G231400, AALP_AA4G206100, AALP_AA2G022500, AALP_AA2G209500, AALP_AA8G282800, AALP_AA3G175200, AALP_AA8G461600, AALP_AA8G285000, AALP_AA7G139200, AALP_AA8G164800, AALP_AAs41867U000100, AALP_AA8G005500,
AALP_AA6G007400, AALP_AAs65865U000100, AALP_AA8G037000, AALP_AA4G176700, AALP_AA5G183100, AALP_AA2G072200, AALP_AA7G211300, AALP_AA3G286300, AALP_AA8G499200, AALP_AA6G269400, AALP_AA1G256600, AALP_AA8G457500, AALP_AA1G100200, AALP_AA7G134700, AALP_AA1G042200, AALP_AA2G187700, AALP_AA2G069400, AALP_AA3G271700, AALP_AA1G293500, AALP_AA6G139100, AALP_AA1G014400, AALP_AA6G154900, AALP_AA5G190400, AALP_AA8G222900, AALP_AA8G423500,
AALP_AAs74635U001000, AALP_AAs41097U000200, AALP_AA3G355400, AALP_AA7G248600, AALP_AA2G006400, AALP_AA6G323900, AALP_AA2G000600, AALP_AA5G078800, AALP_AA1G170000, AALP_AA8G076700, AALP_AA1G168900, AALP_AA2G160400, AALP_AAs74008U000300, AALP_AA7G227200, AALP_AA1G016500, AALP_AA4G223900, AALP_AA1G273400, AALP_AA1G000100, AALP_AA1G184200, AALP_AA6G196500, AALP_AA1G337500, AALP_AA6G041800, AALP_AA1G108200, AALP_AA7G193300, AALP_AAs46356U000100,
AALP_AA6G153100, AALP_AA4G124400, AALP_AA8G456500, AALP_AA4G219300, AALP_AA3G289000, AALP_AA3G326900, AALP_AA2G075400, AALP_AA8G459600, AALP_AA7G237800, AALP_AAs48951U000100, AALP_AAs40498U000700, AALP_AA3G316500, AALP_AA1G185500, AALP_AA4G039300, AALP_AA7G146200, AALP_AA4G043300, AALP_AA8G177300, AALP_AA3G314900, AALP_AA7G065000, AALP_AA8G335800, AALP_AA5G184400, AALP_AA8G236300, AALP_AA5G014000, AALP_AA8G302100, AALP_AA3G052500,
AALP_AA3G151900, AALP_AA1G129500, AALP_AA3G214100, AALP_AA7G212200, AALP_AA3G096800, AALP_AA8G228500, AALP_AA3G208800, AALP_AA3G243100, AALP_AAs42301U000200, AALP_AA3G113300, AALP_AA3G007800, AALP_AA3G090000, AALP_AA7G172600, AALP_AA2G255900, AALP_AA3G370900, AALP_AAs50253U000400, AALP_AA1G001900, AALP_AA5G023100, AALP_AA1G325200, AALP_AAs53909U000100, AALP_AA3G350300, AALP_AA3G021700, AALP_AA8G508900, AALP_AA8G378000, AALP_AA3G131700,
AALP_AA3G366100, AALP_AA3G005800, AALP_AA5G046800, AALP_AA1G223500, AALP_AA8G008800, AALP_AA8G244400, AALP_AA1G098600, AALP_AA7G214400, AALP_AA2G188900, AALP_AA6G067900, AALP_AA3G288800, AALP_AA4G066300, AALP_AA5G170300, AALP_AA3G218500, AALP_AA6G112200, AALP_AA1G072600, AALP_AA5G097000, AALP_AA1G188200, AALP_AA8G503700, AALP_AA1G335200, AALP_AA5G109500, AALP_AA5G062900, AALP_AA4G228300, AALP_AAs67094U000100, AALP_AA6G324900,
AALP_AA3G107900, AALP_AA7G061500, AALP_AA6G287300, AALP_AA1G118800, AALP_AA7G262400, AALP_AA6G072400, AALP_AA5G081300, AALP_AA2G091000, AALP_AA1G195300, AALP_AA7G004700, AALP_AA4G202300, AALP_AAs66093U000100, AALP_AA4G149500, AALP_AA3G036200, AALP_AA1G281900, AALP_AA3G211600, AALP_AA3G132500, AALP_AA2G199900, AALP_AA3G359600, AALP_AA7G071200, AALP_AA6G063100, AALP_AA3G209200, AALP_AA1G011400, AALP_AA3G374800, AALP_AA6G241000,
AALP_AA7G066500, AALP_AA4G271600, AALP_AA7G219600, AALP_AA8G027700, AALP_AA2G072300, AALP_AAs62458U000100, AALP_AA7G279900, AALP_AA1G289700, AALP_AA2G150900, AALP_AA4G209700, AALP_AA8G214300, AALP_AA6G254300, AALP_AA2G151900, AALP_AA2G071900, AALP_AA8G050500, AALP_AA8G252700, AALP_AA8G226800, AALP_AA1G069600, AALP_AA6G285300, AALP_AA6G262900, AALP_AA6G104500, AALP_AA8G288700, AALP_AA7G089700, AALP_AA2G245400, AALP_AA6G179400,
AALP_AA3G089000, AALP_AA3G044900, AALP_AA2G119900, AALP_AA1G240400, AALP_AA3G038400, AALP_AA7G016400, AALP_AA8G011900, AALP_AA8G305900, AALP_AA3G294700, AALP_AA3G273600, AALP_AA8G089000, AALP_AA5G162500, AALP_AAs39757U000300, AALP_AA6G257200, AALP_AA1G089200, AALP_AA5G262800, AALP_AA2G126900, AALP_AA6G045900, AALP_AA5G071500, AALP_AA6G314100, AALP_AA3G219300, AALP_AAs62659U000200, AALP_AA8G317600, AALP_AA5G170000, AALP_AA2G091200,
AALP_AA7G268500, AALP_AA2G221700, AALP_AA8G330700, AALP_AA3G005700, AALP_AA6G351300, AALP_AA4G020900, AALP_AA4G009000, AALP_AA6G321900, AALP_AA2G086800, AALP_AA6G025300, AALP_AA7G118200, AALP_AA2G122100
